Path2Models BMID000000141735: Riboflavin metabolism
Organism: Theileria annulata strain Ankara
4 reactions and 2 genes.
The model assigns no subsystems; reactions are grouped by the KEGG pathway of their KEGG reaction, so a group may be only a fragment of its pathway. Arrows are two-way because the pipeline did not curate directions.

1. ATP:FMN adenylyltransferase, EC 2.7.7.2
   H(+) + ATP + flavin mononucleotide <=> diphosphate(3-) + FAD  (intracellular)
   Genes: TA20540

2. riboflavin-5-phosphate phosphohydrolase (acid optimum), EC 3.1.3.-, 3.1.3.2
   H2O + flavin mononucleotide <=> riboflavin + phosphate  (intracellular)
   Genes: TA04960

3. ATP:riboflavin 5'-phosphotransferase, EC 2.7.1.26
   H(+) + flavin mononucleotide + ADP <=> riboflavin + ATP  (intracellular)
   Genes: TA20540

4. CTP:riboflavin 5'-phosphotransferase, EC 2.7.1.161
   H(+) + CDP + flavin mononucleotide <=> riboflavin + CTP(3-)  (intracellular)
   Genes: TA20540